FMN biosynthesis in Propionivibrio dicarboxylicus

Class: Cofactor biosynthesis. Proteins placed by automatic annotation (unreviewed entries).

Sub-pathway: FMN from riboflavin (ATP route)
Step 1 of 1: riboflavin kinase (EC 2.7.1.26); FAD synthase (EC 2.7.7.2). Genes: SAMN05660652_01218 (A0A1G7ZP37)
  riboflavin + ATP = FMN + ADP + H(+) [RHEA:14357]
  FMN + ATP + H(+) = FAD + diphosphate [RHEA:17237]
